# Autophagy - animal - Budorcas taxicolor (takin)
KEGG pathway btax04140
Organism: Budorcas taxicolor (takin) (Eukaryotes > Animals > Mammals > Artiodactyla)
The steps and any description are KEGG's general ones. This genome's genes are matched to them by orthology.
Class: Cellular Processes > Transport and catabolism

Autophagy (or macroautophagy) is a cellular catabolic pathway involving in protein degradation, organelle turnover, and non-selective breakdown of cytoplasmic components, which is evolutionarily conserved among eukaryotes and exquisitely regulated. This progress initiates with production of the autophagosome, a double-membrane intracellular structure of reticular origin that engulfs cytoplasmic contents and ultimately fuses with lysosomes for cargo degradation. Autophagy is regulated in response to extra- or intracellular stress and signals such as starvation, growth factor deprivation and ER stress. Constitutive level of autophagy plays an important role in cellular homeostasis and maintains quality control of essential cellular components.

## Interactions and regulation (reference wiring, genes placed by orthology)
The complex of IGF1R + INS activates IRS1 group (IRS1, IRS2, IRS4, 128043668 [IRS3]).
The complex of IGF1R + INS indirectly activates HRAS group (HRAS, KRAS, NRAS, MRAS, RRAS, RRAS2).
IRS1 group activates PIK3CB group (PIK3CB, PIK3CD, PIK3CA, PIK3R2, PIK3R3, PIK3R1).
PIK3CB group activates Phosphatidylinositol-3,4,5-trisphosphate by phosphorylation.
Phosphatidylinositol-3,4,5-trisphosphate activates PDPK1.
PDPK1 activates AKT2/AKT1/AKT3 by phosphorylation.
AKT2/AKT1/AKT3 inhibits the complex of TSC2 + TSC1 by phosphorylation.
The complex of TSC2 + TSC1 inhibits RHEB.
RHEB activates the complex of RPTOR + DEPTOR + MTOR + AKT1S1 + MLST8.
The complex of RPTOR + DEPTOR + MTOR + AKT1S1 + MLST8 activates IGBP1 and RPS6KB1/RPS6KB2.
The complex of RPTOR + DEPTOR + MTOR + AKT1S1 + MLST8 inhibits ULK1/ULK2 and ATG13 by phosphorylation.
RPS6KB1/RPS6KB2 indirectly inhibits IRS1 group.
IGBP1 activates PPP2CA/PPP2CB.
PPP2CA/PPP2CB inhibits ULK1/ULK2 by dephosphorylation.
ULK1/ULK2 activates ATG2A/ATG2B, RB1CC1, ATG13, BECN1/BECN2, AMBRA1 and SMCR8 by phosphorylation.
ULK1/ULK2 activates ATG14.
ULK1/ULK2 binds ATG101.
ATG13 activates ATG9A/ATG9B, ATG14 and VMP1.
ATG13 binds RB1CC1 and ATG101.
RB1CC1 activates ATG16L1/ATG16L2.
VMP1 activates BECN1/BECN2.
BECN1/BECN2 activates NRBF2 and PIK3C3.
NRBF2 activates PIK3C3.
PIK3C3 activates 1-Phosphatidyl-D-myo-inositol by phosphorylation.
ATG14 activates NRBF2.
ATG14 binds BECN1/BECN2.
ATG2A/ATG2B binds WIPI2 group (WIPI2, WIPI1, WDR45, WDR45B).
WIPI2 group activates ATG16L1/ATG16L2.
AMBRA1 activates BECN1/BECN2 by phosphorylation.
AMBRA1 activates TRAF6.
TRAF6 activates ULK1/ULK2 by ubiquitination.
HRAS group indirectly activates PDPK1.
HRAS group activates RAF1.
RAF1 activates MAP2K1/MAP2K2 by phosphorylation.
MAP2K1/MAP2K2 activates MAPK3/MAPK1 by phosphorylation.
MAPK3/MAPK1 activates the complex of TSC2 + TSC1 by phosphorylation.
PTEN inhibits Phosphatidylinositol-3,4,5-trisphosphate by dephosphorylation.
DEPTOR inhibits MTOR.
The complex of TBK1 + TANK activates SMCR8 by phosphorylation.
The complex of C9orf72 + WDR41 + SMCR8 activates RAB8A/RAB39B.
RAB8A/RAB39B binds GDP.
RAB8A/RAB39B binds GTP.
RAB8A/RAB39B activates SQSTM1.
RAB1A activates C9orf72.
C9orf72 binds ULK1/ULK2, ATG13 and RB1CC1.
HIF1A indirectly activates DDIT4 and BNIP3.
BNIP3 inhibits RHEB and the complex of BCL2 + BCL2L1/128059210 [BCL2L1].
The complex of BCL2 + BCL2L1/128059210 [BCL2L1] inhibits BECN1/BECN2.
DDIT4 activates the complex of TSC2 + TSC1.
PRKCD activates MAPK9/MAPK8/MAPK10.
MAPK9/MAPK8/MAPK10 inhibits the complex of BCL2 + BCL2L1/128059210 [BCL2L1] by phosphorylation.
The complex of RRAGB/RRAGA + RRAGC/RRAGD activates the complex of RPTOR + DEPTOR + MTOR + AKT1S1 + MLST8.
MLST8 binds MTOR.
STK11 activates PRKAA2/PRKAA1 by phosphorylation.
PRKAA2/PRKAA1 activates the complex of TSC2 + TSC1 by phosphorylation.
PRKAA2/PRKAA1 inhibits RPTOR by phosphorylation.
RPTOR binds MTOR.
CAMKK2 activates PRKAA2/PRKAA1 by phosphorylation.
MAP3K7 activates PRKAA2/PRKAA1 by phosphorylation.
PRKACA/PRKACB inhibits PRKAA2/PRKAA1, ULK1/ULK2, ATG13 and GABARAPL2 group (GABARAPL2, GABARAP, GABARAPL1, MAP1LC3B, MAP1LC3A, MAP1LC3C) by phosphorylation.
PRKACA/PRKACB activates AKT1S1 by phosphorylation.
AKT1S1 inhibits MTOR and RPTOR.
ITPR1 inhibits BECN1/BECN2.
TP53INP2 activates VMP1 and GABARAPL2 group.
STX17 activates ATG14.
SUPT20H activates ATG9A/ATG9B.
SH3GLB1 activates UVRAG and ATG9A/ATG9B.
UVRAG indirectly inhibits ATG14.
UVRAG activates RUBCN and BECN1/BECN2.
RUBCN indirectly inhibits PIK3C3.
ERN1 indirectly activates MAPK9/MAPK8/MAPK10.
EIF2AK3 phosphorylates EIF2S1.
EIF2AK4 phosphorylates EIF2S1.
DAPK3/DAPK1/DAPK2 activates BECN1/BECN2 by phosphorylation.
BAD inhibits the complex of BCL2 + BCL2L1/128059210 [BCL2L1].
HMGB1/128070027 [HMGB1] activates BECN1/BECN2.
PIK3R4 activates PIK3C3.
MTMR4/MTMR3 inhibits 1-Phosphatidyl-1D-myo-inositol 3-phosphate by dephosphorylation.
1-Phosphatidyl-1D-myo-inositol 3-phosphate activates WIPI2 group and ZFYVE1.
MTMR14 inhibits 1-Phosphatidyl-1D-myo-inositol 3-phosphate by dephosphorylation.
ATG7 activates ATG12 and GABARAPL2 group.
ATG12 binds ATG5.
ATG10/128050071 [ATG10L] activates ATG12.
ATG16L1/ATG16L2 binds the complex of ATG5 + ATG12.
RAB33B activates ATG16L1/ATG16L2.
The complex of ATG12 + ATG5 + ATG16L1/ATG16L2 activates ATG3.
The complex of ATG12 + ATG5 + ATG16L1/ATG16L2 indirectly activates GABARAPL2 group.
ATG3 activates GABARAPL2 group.
PRKCQ indirectly activates GABARAPL2 group.
ATG4D group (ATG4D, ATG4A, ATG4B, ATG4C) activates GABARAPL2 group.
CFLAR inhibits ATG3.
Phosphatidylethanolamine binds GABARAPL2 group.
GABARAPL2 group binds SQSTM1 group (SQSTM1, NBR1, OPTN, CALCOCO2, TAX1BP1, WDFY3).
SQSTM1 group binds UBA52 group (UBA52, RPS27A, UBB, UBC, 128058481 [RP-L40e], 128063348 [RP-S27Ae], 128044485 [RP-S27Ae], 128046640 [RP-S27Ae], 128067953 [RP-S27Ae]).
STX17 binds SNAP29.
SNAP29 binds VAMP8.
YKT6 binds SNAP29.
SNAP29 binds STX7.
GABARAPL2 group binds EPG5, PLEKHM1, VPS11 group (VPS11, VPS16, VPS18, VPS33A, VPS39, VPS41), BIRC6 and GORASP2/GORASP1.
EPG5 binds RAB7A/RAB7B.
GORASP2/GORASP1 binds LAMP2/LAMP1.
VPS11 group binds RAB7A/RAB7B.
PLEKHM1 binds RAB7A/RAB7B.

## Genes
INS (128069208): insulin [K04526]
IGF1R (128066571): insulin-like growth factor 1 receptor [K05087; EC 2.7.10.1]
IRS1 (128069000): insulin receptor substrate 1 [K16172]
IRS2 (128057660): LOW QUALITY PROTEIN: insulin receptor substrate 2 [K07187]
128043668: insulin receptor substrate 3 [K17445]
IRS4 (128070573): insulin receptor substrate 4 [K17446]
PIK3CB (128045803): phosphatidylinositol 4,5-bisphosphate 3-kinase catalytic subunit beta isoform [K00922; EC 2.7.1.153]
PIK3CD (128061813): phosphatidylinositol 4,5-bisphosphate 3-kinase catalytic subunit delta isoform isoform X1 [K00922; EC 2.7.1.153]
PIK3CA (128068699): phosphatidylinositol 4,5-bisphosphate 3-kinase catalytic subunit alpha isoform [K00922; EC 2.7.1.153]
PIK3R2 (128050540): phosphatidylinositol 3-kinase regulatory subunit beta [K02649]
PIK3R3 (128044474): phosphatidylinositol 3-kinase regulatory subunit gamma [K02649]
PIK3R1 (128066235): phosphatidylinositol 3-kinase regulatory subunit alpha [K02649]
PDPK1 (128060129): 3-phosphoinositide-dependent protein kinase 1 [K06276; EC 2.7.11.1]
AKT2 (128063870): RAC-beta serine/threonine-protein kinase [K04456; EC 2.7.11.1]
AKT1 (128067048): RAC-alpha serine/threonine-protein kinase [K04456; EC 2.7.11.1]
AKT3 (128061491): RAC-gamma serine/threonine-protein kinase [K04456; EC 2.7.11.1]
PTEN (128068055): phosphatidylinositol 3,4,5-trisphosphate 3-phosphatase and dual-specificity protein phosphatase PTEN [K01110; EC 3.1.3.16, 3.1.3.48, 3.1.3.67]
HRAS (128068689): GTPase HRas isoform X1 [K02833]
KRAS (128047937): GTPase KRas [K07827]
NRAS (128044537): GTPase NRas [K07828]
MRAS (128044902): ras-related protein M-Ras [K07831]
RRAS (128063078): ras-related protein R-Ras [K07829]
RRAS2 (128060054): ras-related protein R-Ras2 [K07830]
RAF1 (128043403): RAF proto-oncogene serine/threonine-protein kinase isoform X1 [K04366; EC 2.7.11.1]
MAP2K1 (128054045): dual specificity mitogen-activated protein kinase kinase 1 [K04368; EC 2.7.12.2]
MAP2K2 (128050664): dual specificity mitogen-activated protein kinase kinase 2 [K04369; EC 2.7.12.2]
MAPK3 (128043958): mitogen-activated protein kinase 3 [K04371; EC 2.7.11.24]
MAPK1 (128062160): mitogen-activated protein kinase 1 [K04371; EC 2.7.11.24]
HIF1A (128053931): hypoxia-inducible factor 1-alpha [K08268]
DDIT4 (128047579): DNA damage-inducible transcript 4 protein [K08270]
TSC2 (128043920): tuberin isoform X1 [K07207]
TSC1 (128056632): hamartin isoform X1 [K07206]
BNIP3 (128067943): BCL2/adenovirus E1B 19 kDa protein-interacting protein 3 isoform X1 [K15464]
RHEB (128046520): GTP-binding protein Rheb [K07208]
RPTOR (128064589): regulatory-associated protein of mTOR isoform X1 [K07204]
DEPTOR (128059129): DEP domain-containing mTOR-interacting protein isoform X1 [K20402]
MTOR (128061687): serine/threonine-protein kinase mTOR [K07203; EC 2.7.11.1]
AKT1S1 (128063236): proline-rich AKT1 substrate 1 isoform X1 [K16184]
MLST8 (128065538): target of rapamycin complex subunit LST8 isoform X1 [K08266]
RPS6KB1 (128064578): ribosomal protein S6 kinase beta-1 [K04688; EC 2.7.11.1]
RPS6KB2 (128068526): ribosomal protein S6 kinase beta-2 isoform X1 [K04688; EC 2.7.11.1]
IGBP1 (128070036): immunoglobulin-binding protein 1 [K17606]
PPP2CA (128051757): serine/threonine-protein phosphatase 2A catalytic subunit alpha isoform [K04382; EC 3.1.3.16]
PPP2CB (128068193): serine/threonine-protein phosphatase 2A catalytic subunit beta isoform [K04382; EC 3.1.3.16]
ULK1 (128062633): serine/threonine-protein kinase ULK1 isoform X1 [K21357; EC 2.7.11.1]
ULK2 (128064482): serine/threonine-protein kinase ULK2 isoform X1 [K08269; EC 2.7.11.1]
ATG13 (128060076): autophagy-related protein 13 isoform X1 [K08331]
ATG101 (128048049): autophagy-related protein 101 [K19730]
RB1CC1 (128059087): RB1-inducible coiled-coil protein 1 isoform X1 [K17589]
ATG2A (128069275): autophagy-related protein 2 homolog A [K17906]
ATG2B (128066396): autophagy-related protein 2 homolog B [K17906]
WIPI2 (128063927): WD repeat domain phosphoinositide-interacting protein 2 isoform X1 [K17908]
WIPI1 (128064420): WD repeat domain phosphoinositide-interacting protein 1 [K17908]
WDR45 (128069913): WD repeat domain phosphoinositide-interacting protein 4 isoform X1 [K22991]
WDR45B (128064475): WD repeat domain phosphoinositide-interacting protein 3 [K22991]
ATG9A (128071520): autophagy-related protein 9A [K17907]
ATG9B (128046935): autophagy-related protein 9B [K17907]
SUPT20H (128057482): transcription factor SPT20 homolog isoform X1 [K21245]
SMCR8 (128064415): guanine nucleotide exchange protein SMCR8 [K23611]
WDR41 (128054297): WD repeat-containing protein 41 [K23610]
C9orf72 (128052346): guanine nucleotide exchange factor C9orf72 homolog [K23609]
RAB8A (128050786): ras-related protein Rab-8A [K07901]
RAB39B (128070413): ras-related protein Rab-39B [K07925]
SQSTM1 (128051656): sequestosome-1 isoform X1 [K14381]
TBK1 (128047841): serine/threonine-protein kinase TBK1 [K05410; EC 2.7.11.10]
TANK (128043255): TRAF family member-associated NF-kappa-B activator [K12650]
RAB1A (128055355): ras-related protein Rab-1A [K07874]
RRAGB (128070299): ras-related GTP-binding protein B [K16185]
RRAGA (128052244): ras-related GTP-binding protein A [K16185]
RRAGC (128044652): ras-related GTP-binding protein C isoform X1 [K16186]
RRAGD (128053058): ras-related GTP-binding protein D [K16186]
STK11 (128050902): serine/threonine-protein kinase STK11 isoform X1 [K07298; EC 2.7.11.1]
PRKAA2 (128044580): 5'-AMP-activated protein kinase catalytic subunit alpha-2 [K07198; EC 2.7.11.31]
PRKAA1 (128065926): 5'-AMP-activated protein kinase catalytic subunit alpha-1 isoform X1 [K07198; EC 2.7.11.31]
PRKACA (128050339): cAMP-dependent protein kinase catalytic subunit alpha [K04345; EC 2.7.11.11]
PRKACB (128044465): cAMP-dependent protein kinase catalytic subunit beta [K04345; EC 2.7.11.11]
PRKCD (128044536): protein kinase C delta type [K06068; EC 2.7.11.13]
MAPK9 (128051495): mitogen-activated protein kinase 9 isoform X1 [K04440; EC 2.7.11.24]
MAPK8 (128047244): mitogen-activated protein kinase 8 isoform X1 [K04440; EC 2.7.11.24]
MAPK10 (128049619): mitogen-activated protein kinase 10 [K04440; EC 2.7.11.24]
BCL2 (128067358): apoptosis regulator Bcl-2 isoform X1 [K02161]
BCL2L1 (128058470): bcl-2-like protein 1 [K04570]
128059210: LOW QUALITY PROTEIN: bcl-2-like protein 1 [K04570]
BAD (128068977): bcl2-associated agonist of cell death [K02158]
BECN1 (128065289): beclin-1 [K08334]
BECN2 (128061248): beclin-2 [K08334]
NRBF2 (128047954): nuclear receptor-binding factor 2 [K21246]
PIK3R4 (128053755): phosphoinositide 3-kinase regulatory subunit 4 isoform X1 [K08333; EC 2.7.11.1]
PIK3C3 (128067387): phosphatidylinositol 3-kinase catalytic subunit type 3 [K00914; EC 2.7.1.137]
ATG14 (128054114): beclin 1-associated autophagy-related key regulator [K17889]
AMBRA1 (128060116): activating molecule in BECN1-regulated autophagy protein 1 isoform X1 [K17985]
TRAF6 (128060227): TNF receptor-associated factor 6 [K03175; EC 2.3.2.27]
TP53INP2 (128058225): tumor protein p53-inducible nuclear protein 2 isoform X1 [K21247]
VMP1 (128064911): vacuole membrane protein 1 isoform X1 [K21248]
STX17 (128052521): syntaxin-17 [K08491]
UVRAG (128060104): UV radiation resistance-associated gene protein isoform X1 [K21249]
SH3GLB1 (128044493): endophilin-B1 isoform X1 [K11248]
RUBCN (128047736): run domain Beclin-1-interacting and cysteine-rich domain-containing protein isoform X1 [K19330]
CAMKK2 (128062604): calcium/calmodulin-dependent protein kinase kinase 2 isoform X1 [K07359; EC 2.7.11.17]
MAP3K7 (128053252): mitogen-activated protein kinase kinase kinase 7 [K04427; EC 2.7.11.25]
ERN1 (128064658): serine/threonine-protein kinase/endoribonuclease IRE1 [K08852; EC 2.7.11.1, 3.1.26.-]
ITPR1 (128046429): inositol 1,4,5-trisphosphate receptor type 1 [K04958]
DAPK3 (128051313): death-associated protein kinase 3 [K08803; EC 2.7.11.1]
DAPK1 (128052867): death-associated protein kinase 1 [K08803; EC 2.7.11.1]
DAPK2 (128053769): death-associated protein kinase 2 isoform X1 [K08803; EC 2.7.11.1]
128070027: high mobility group protein B1-like [K10802]
HMGB1 (128057499): high mobility group protein B1 [K10802]
EIF2AK3 (128056196): eukaryotic translation initiation factor 2-alpha kinase 3 [K08860; EC 2.7.11.1]
EIF2AK4 (128053846): eIF-2-alpha kinase GCN2 [K16196; EC 2.7.11.1]
EIF2S1 (128054117): eukaryotic translation initiation factor 2 subunit 1 [K03237]
MTMR4 (128064730): myotubularin-related protein 4 isoform X1 [K18082; EC 3.1.3.48, 3.1.3.64, 3.1.3.95]
MTMR3 (128062658): myotubularin-related protein 3 isoform X1 [K18082; EC 3.1.3.48, 3.1.3.64, 3.1.3.95]
MTMR14 (128056325): myotubularin-related protein 14 isoform X1 [K18086; EC 3.1.3.64, 3.1.3.95]
ZFYVE1 (128054068): zinc finger FYVE domain-containing protein 1 [K17603]
ATG12 (128054128): ubiquitin-like protein ATG12 isoform X1 [K08336]
ATG5 (128053511): autophagy protein 5 [K08339]
ATG16L1 (128044364): autophagy-related protein 16-1 isoform X1 [K17890]
ATG16L2 (128060584): protein Atg16l2 [K20868]
ATG7 (128043285): ubiquitin-like modifier-activating enzyme ATG7 isoform X1 [K08337]
128050071: ubiquitin-like-conjugating enzyme ATG10 [K17888]
ATG10 (128051467): ubiquitin-like-conjugating enzyme ATG10 [K17888]
ATG3 (128046629): ubiquitin-like-conjugating enzyme ATG3 isoform X1 [K08343]
CFLAR (128066790): CASP8 and FADD-like apoptosis regulator isoform X1 [K04724]
RAB33B (128062309): ras-related protein Rab-33B [K07920]
PRKCQ (128058259): protein kinase C theta type [K18052; EC 2.7.11.13]
GABARAPL2 (128063291): gamma-aminobutyric acid receptor-associated protein-like 2 [K08341]
GABARAP (128065589): gamma-aminobutyric acid receptor-associated protein [K08341]
GABARAPL1 (128049017): gamma-aminobutyric acid receptor-associated protein-like 1 isoform X1 [K08341]
MAP1LC3B (128062974): microtubule-associated proteins 1A/1B light chain 3B [K10435]
MAP1LC3A (128058435): microtubule-associated proteins 1A/1B light chain 3A [K10435]
MAP1LC3C (128061788): microtubule-associated proteins 1A/1B light chain 3C [K10435]
ATG4D (128050298): cysteine protease ATG4D [K08342; EC 3.4.22.-]
ATG4A (128069808): cysteine protease ATG4A isoform X1 [K08342; EC 3.4.22.-]
ATG4B (128044563): cysteine protease ATG4B [K08342; EC 3.4.22.-]
ATG4C (128045186): cysteine protease ATG4C [K08342; EC 3.4.22.-]
NBR1 (128065264): next to BRCA1 gene 1 protein [K17987]
OPTN (128058241): optineurin isoform X1 [K19946]
CALCOCO2 (128064528): calcium-binding and coiled-coil domain-containing protein 2 [K21348]
TAX1BP1 (128046382): tax1-binding protein 1 [K21347]
WDFY3 (128049384): WD repeat and FYVE domain-containing protein 3 [K22262]
UBA52 (128051488): ubiquitin-60S ribosomal protein L40 isoform X1 [K02927]
128058481: ubiquitin-like [K02927]
RPS27A (128056114): ubiquitin-40S ribosomal protein S27a [K02977]
128063348: ubiquitin-40S ribosomal protein S27a-like [K02977]
128044485: ubiquitin-40S ribosomal protein S27a [K02977]
128046640: ubiquitin-40S ribosomal protein S27a-like [K02977]
128067953: LOW QUALITY PROTEIN: ubiquitin-40S ribosomal protein S27a-like [K02977]
UBB (128065532): polyubiquitin-B [K08770]
UBC (128062305): polyubiquitin-C isoform X1 [K08770]
SNAP29 (128062502): synaptosomal-associated protein 29 [K08509]
VAMP8 (128056422): vesicle-associated membrane protein 8 [K08512]
YKT6 (128046373): synaptobrevin homolog YKT6 [K08516]
STX7 (128053241): syntaxin-7 [K08488]
EPG5 (128067348): LOW QUALITY PROTEIN: ectopic P granules protein 5 homolog [K23883]
PLEKHM1 (128064907): pleckstrin homology domain-containing family M member 1 isoform X1 [K23282]
VPS11 (128060111): vacuolar protein sorting-associated protein 11 homolog [K20179]
VPS16 (128058328): vacuolar protein sorting-associated protein 16 homolog [K20180]
VPS18 (128053945): vacuolar protein sorting-associated protein 18 homolog isoform X1 [K20181]
VPS33A (128062253): vacuolar protein sorting-associated protein 33A [K20182]
VPS39 (128053912): vam6/Vps39-like protein [K20183]
VPS41 (128046292): vacuolar protein sorting-associated protein 41 homolog [K20184]
BIRC6 (128056703): baculoviral IAP repeat-containing protein 6 [K10586; EC 2.3.2.23]
GORASP2 (128067175): Golgi reassembly-stacking protein 2 [K26797]
GORASP1 (128044954): Golgi reassembly-stacking protein 1 [K26797]
RAB7A (128044528): ras-related protein Rab-7a [K07897; EC 3.6.5.2]
RAB7B (128061795): ras-related protein Rab-7b [K07898]
LAMP2 (128069764): lysosome-associated membrane glycoprotein 2 isoform X1 [K06528]
LAMP1 (128057468): lysosome-associated membrane glycoprotein 1 [K06528]
CTSD (128068646): cathepsin D [K01379; EC 3.4.23.5]
128052286: procathepsin L [K01365; EC 3.4.22.15]
CTSL (128052428): procathepsin L [K01365; EC 3.4.22.15]
CTSB (128052199): cathepsin B [K01363; EC 3.4.22.1]

## Compounds on the reference map, across all species
GDP; GTP; Phosphatidylethanolamine; 1-Phosphatidyl-D-myo-inositol; 1-Phosphatidyl-1D-myo-inositol 3-phosphate; Phosphatidylinositol-3,4,5-trisphosphate

## Related pathways
MAPK signaling pathway; Protein processing in endoplasmic reticulum; Lysosome; mTOR signaling pathway; AMPK signaling pathway; Insulin signaling pathway
